Pathway: Thiamine metabolism - Limosilactobacillus oris
KEGG pathway lor00730
Organism: Limosilactobacillus oris (Prokaryotes > Bacteria > Bacilli > Limosilactobacillus)
Derived from the reference map by orthology, which does not show that the pathway is active here.
Class: Metabolism > Metabolism of cofactors and vitamins

Thiamine salvage pathway, HMP/HET => TMP (module M00899, complete in this genome):
1) 5-(2-Hydroxyethyl)-4-methylthiazole => 4-Methyl-5-(2-phosphooxyethyl)thiazole. ATP + 5-(2-Hydroxyethyl)-4-methylthiazole <=> ADP + 4-Methyl-5-(2-phosphooxyethyl)thiazole (R04448, EC 2.7.1.50). Catalysed by hydroxyethylthiazole kinase: AYI71_14880.
2) New starting compound: 4-Amino-5-hydroxymethyl-2-methylpyrimidine => 4-Amino-2-methyl-5-(phosphooxymethyl)pyrimidine. ATP + 4-Amino-5-hydroxymethyl-2-methylpyrimidine <=> ADP + 4-Amino-2-methyl-5-(phosphooxymethyl)pyrimidine (R03471, EC 2.7.1.49). Catalysed by hydroxymethylpyrimidine/phosphomethylpyrimidine kinase: AYI71_14885, AYI71_14895, AYI71_15925.
3) 4-Amino-2-methyl-5-(phosphooxymethyl)pyrimidine => 4-Amino-5-hydroxymethyl-2-methylpyrimidine diphosphate. ATP + 4-Amino-2-methyl-5-(phosphooxymethyl)pyrimidine <=> ADP + 4-Amino-5-hydroxymethyl-2-methylpyrimidine diphosphate (R04509, EC 2.7.4.7). Catalysed by hydroxymethylpyrimidine/phosphomethylpyrimidine kinase: AYI71_14885, AYI71_14895, AYI71_15925.
4) 4-Amino-5-hydroxymethyl-2-methylpyrimidine diphosphate + 4-Methyl-5-(2-phosphooxyethyl)thiazole => Thiamin monophosphate. 4-Amino-5-hydroxymethyl-2-methylpyrimidine diphosphate + 4-Methyl-5-(2-phosphooxyethyl)thiazole <=> Diphosphate + Thiamin monophosphate (R03223, EC 2.5.1.3). Catalysed by thiamine-phosphate pyrophosphorylase: AYI71_14890.

Further reactions:
Adenylyl-[sulfur-carrier protein] => Thiocarboxy-[sulfur-carrier protein]. [Enzyme]-S-sulfanylcysteine + Adenylyl-[sulfur-carrier protein] + Reduced acceptor <=> AMP + Thiocarboxy-[sulfur-carrier protein] + [Enzyme]-cysteine + Acceptor (R07461, EC 2.8.1.4). Catalysed by tRNA uracil 4-sulfurtransferase: AYI71_06850.
4-Amino-5-hydroxymethyl-2-methylpyrimidine diphosphate + 2-(2-Carboxy-4-methylthiazol-5-yl)ethyl phosphate => Thiamin monophosphate. 4-Amino-5-hydroxymethyl-2-methylpyrimidine diphosphate + 2-(2-Carboxy-4-methylthiazol-5-yl)ethyl phosphate <=> Thiamin monophosphate + Diphosphate + CO2 (R10712, EC 2.5.1.3). Catalysed by thiamine-phosphate pyrophosphorylase: AYI71_14890.
Thiamin monophosphate => Thiamine. Thiamin monophosphate + H2O <=> Thiamine + Orthophosphate (R02135, EC 3.1.3.100). Catalysed by ribosome biogenesis GTPase / thiamine phosphate phosphatase: AYI71_01350, AYI71_12700.
Thiamine => Thiamin diphosphate. ATP + Thiamine <=> AMP + Thiamin diphosphate (R00619, EC 2.7.6.2). Catalysed by thiamine pyrophosphokinase: AYI71_01360, AYI71_12710.
Thiamin diphosphate => Thiamin monophosphate. Thiamin diphosphate + H2O <=> Thiamin monophosphate + Orthophosphate (R00615, EC 3.6.1.-). Catalysed by ribosome biogenesis GTPase / thiamine phosphate phosphatase: AYI71_01350, AYI71_12700.
Thiamin diphosphate => Thiamin triphosphate. Thiamin diphosphate + ADP <=> Thiamin triphosphate + AMP (R11319, EC 2.7.4.3). Catalysed by adenylate kinase: AYI71_00110, AYI71_11315.
Thiamine => 4-Amino-5-hydroxymethyl-2-methylpyrimidine + 5-(2-Hydroxyethyl)-4-methylthiazole. Thiamine + H2O <=> 4-Amino-5-hydroxymethyl-2-methylpyrimidine + 5-(2-Hydroxyethyl)-4-methylthiazole + H+ (R02133, EC 3.5.99.2). Catalysed by thiaminase (transcriptional activator TenA): AYI71_07430, AYI71_15515.
N-Formyl-4-amino-5-aminomethyl-2-methylpyrimidine => 4-Amino-5-aminomethyl-2-methylpyrimidine. N-Formyl-4-amino-5-aminomethyl-2-methylpyrimidine + H2O <=> 4-Amino-5-aminomethyl-2-methylpyrimidine + Formate (R11313, EC 3.5.1.-). Catalysed by formylaminopyrimidine deformylase: AYI71_14840.
4-Amino-5-aminomethyl-2-methylpyrimidine => 4-Amino-5-hydroxymethyl-2-methylpyrimidine. 4-Amino-5-aminomethyl-2-methylpyrimidine + H2O <=> 4-Amino-5-hydroxymethyl-2-methylpyrimidine + Ammonia (R09993, EC 3.5.99.2). Catalysed by thiaminase (transcriptional activator TenA): AYI71_07430, AYI71_15515.
D-Glyceraldehyde 3-phosphate + Pyruvate => 1-Deoxy-D-xylulose 5-phosphate. Pyruvate + D-Glyceraldehyde 3-phosphate <=> 1-Deoxy-D-xylulose 5-phosphate + CO2 (R05636, EC 2.2.1.7). Catalysed by 1-deoxy-D-xylulose-5-phosphate synthase: AYI71_01260, AYI71_13940.
[Enzyme]-cysteine + L-Cysteine => [Enzyme]-S-sulfanylcysteine. [Enzyme]-cysteine + L-Cysteine <=> [Enzyme]-S-sulfanylcysteine + L-Alanine (R07460, EC 2.8.1.7). Catalysed by cysteine desulfurase: AYI71_03445, AYI71_06855, AYI71_14940.

Modules complete in this genome:
Thiamine salvage pathway, HMP/HET => TMP (M00899)
